A KEGG organism pathway
Organism: Momordica charantia (bitter melon) (Eukaryotes > Plants > Eudicots > Cucumber family)
Genes are placed on KEGG's reference pathway by orthology. The organism may not use every step.

## Genes
* 111006918: rac-like GTP-binding protein ARAC8 isoform X1 [K04392]
* 111011006: rac-like GTP-binding protein RAC2 [K04392]
* RAC2 (111012414): rac-like GTP-binding protein RAC13 [K04392]
* 111013998: rac-like GTP-binding protein RHO1 [K04392]
* 111014457: rac-like GTP-binding protein ARAC7 [K04392]
* 111014832: rac-like GTP-binding protein ARAC1 [K04392]
* RAC3 (111015424): rac-like GTP-binding protein RAC1 [K04392]
* 111016135: rac-like GTP-binding protein 5 isoform X1 [K04392]
* ROP9 (111024251): rac-like GTP-binding protein ARAC7 isoform X1 [K04392]
* ARP2 (111006424): actin-related protein 2 [K17260]
* DIS1 (111019722): actin-related protein 3 [K18584]
* 111016823: actin-related protein 2/3 complex subunit 1A-like [K05757]
* ARPC2B (111022004): actin-related protein 2/3 complex subunit 2B isoform X1 [K05758]
* DIS2 (111022470): actin-related protein 2/3 complex subunit 2A isoform X1 [K05758]
* 111024802: uncharacterized protein LOC111024802 isoform X1 [K05758]
* ARPC3 (111013027): actin-related protein 2/3 complex subunit 3 [K05756]
* 111009679: actin-related protein 2/3 complex subunit 4-like isoform X1 [K05755]
* 111024424: actin-related protein 2/3 complex subunit 4 isoform X1 [K05755]
* 111006055: actin-related protein 2/3 complex subunit 5A [K05754]
* 111012097: dynamin-2A-like isoform X1 [K01528; EC 3.6.5.5]
* 111020185: dynamin-2A-like [K01528; EC 3.6.5.5]
* 111006251: clathrin heavy chain 1 [K04646]
* REV7 (111017977): DNA polymerase zeta processivity subunit [K13728]

This pathway is Bacterial invasion of epithelial cells - Momordica charantia (bitter melon).
KEGG pathway mcha05100
Class: Human Diseases > Infectious disease: bacterial

Many pathogenic bacteria can invade phagocytic and non-phagocytic cells and colonize them intracellularly, then become disseminated to other cells. Invasive bacteria induce their own uptake by non-phagocytic host cells (e.g. epithelial cells) using two mechanisms referred to as zipper model and trigger model. Listeria, Staphylococcus, Streptococcus, and Yersinia are examples of bacteria that enter using the zipper model. These bacteria express proteins on their surfaces that interact with cellular receptors, initiating signalling cascades that result in close apposition of the cellular membrane around the entering bacteria. Shigella and Salmonella are the examples of bacteria entering cells using the trigger model. These bacteria use type III secretion systems to inject protein effectors that interact with the actin cytoskeleton.

## Related pathways
* Endocytosis
